Coenzyme A biosynthesis in Thermococcus piezophilus

Class: Cofactor biosynthesis. Proteins placed by automatic annotation (unreviewed entries).

Sub-pathway: CoA from (R)-pantothenate
Step 3 of 5: phosphopantothenoylcysteine decarboxylase (EC 4.1.1.36); phosphopantothenate--cysteine ligase (CTP) (EC 6.3.2.5). Genes: coaBC (A7C91_10180, A0A172WJ46)
  N-[(R)-4-phosphopantothenoyl]-L-cysteine + H(+) = (R)-4'-phosphopantetheine + CO2 [RHEA:16793]
  (R)-4'-phosphopantothenate + L-cysteine + CTP = N-[(R)-4-phosphopantothenoyl]-L-cysteine + CMP + diphosphate + H(+) [RHEA:19397]
Step 4 of 5: pantetheine-phosphate adenylyltransferase (EC 2.7.7.3). Genes: coaD (A7C91_03960, A0A172WG56)
  (R)-4'-phosphopantetheine + ATP + H(+) = 3'-dephospho-CoA + diphosphate [RHEA:19801]

Not placed at a step:
Member: 3-methyl-2-oxobutanoate hydroxymethyltransferase (EC 2.1.2.11). Genes: panB (A7C91_09720, A0A172WIW0)
  (6R)-5,10-methylene-5,6,7,8-tetrahydrofolate + 3-methyl-2-oxobutanoate + H2O = 2-dehydropantoate + (6S)-5,6,7,8-tetrahydrofolate [RHEA:11824]
Member: 2-dehydropantoate 2-reductase (EC 1.1.1.169). Genes: A7C91_04965 (A0A172WGM2)
  (R)-pantoate + NADP(+) = 2-dehydropantoate + NADPH + H(+) [RHEA:16233]
  (R)-pantoate + NAD(+) = 2-dehydropantoate + NADH + H(+) [RHEA:61292]
Member: aspartate 1-decarboxylase (EC 4.1.1.11). Genes: mfnA (A7C91_03515, A0A172WG83)
  L-aspartate + H(+) = beta-alanine + CO2 [RHEA:19497]
Member: pantoate kinase (EC 2.7.1.169). Genes: A7C91_04640 (A0A172WGG9)
  (R)-pantoate + ATP = (R)-4-phosphopantoate + ADP + H(+) [RHEA:28246]
Member: GTP-dependent dephospho-CoA kinase (EC 2.7.1.237). Genes: A7C91_05570 (A0A172WGY9)
  3'-dephospho-CoA + GTP = GDP + CoA + H(+) [RHEA:61156]
